A KEGG organism pathway
Organism: Lentzea sp. JNUCC 0626 (Prokaryotes > Bacteria > Actinomycetota > Lentzea)
Genes are placed on KEGG's reference pathway by orthology. The organism may not use every step.
Only part of this genome's gene assignments is listed here.

[Reactions]
* Iminoaspartate => Quinolinate. Quinolinate + 2 H2O + Orthophosphate <=> Iminoaspartate + Glycerone phosphate (R04292, EC 2.5.1.72). Catalysed by quinolinate synthase: nadA (JNUCC0626_43340).

The pathway described above: Nicotinate and nicotinamide metabolism - Lentzea sp. JNUCC 0626
KEGG pathway lent00760
Class: Metabolism > Metabolism of cofactors and vitamins
